Lipid metabolism > glycerolipid biosynthesis > phosphatidylserine
Chara braunii, MapMan bin assignment (PLAZA 5.0)

Identifier: 5.2.6
Parent bin: Lipid metabolism > glycerolipid biosynthesis
Child terms with annotated genes: Lipid metabolism > glycerolipid biosynthesis > phosphatidylserine > CDP-diacylglycerol pathway (2)

Lipid metabolism > glycerolipid biosynthesis > phosphatidylserine > CDP-diacylglycerol pathway (2):
CBR_g22901, CBR_g40123
